# Two-component system - Chryseobacterium fluminis
KEGG pathway cflu02020
Organism: Chryseobacterium fluminis (Prokaryotes > Bacteria > Bacteroidota > Chryseobacterium)
Genes are placed on KEGG's reference pathway by orthology. The organism may not use every step.
Class: Environmental Information Processing > Signal transduction

## Interactions and regulation (reference wiring, genes placed by orthology)
  Key: -> activation, -| inhibition, => induced expression, =| repressed expression, --- binding, -+- dissociation, ..> indirect effect, -/- lost interaction, ... state change.
  Orthophosphate is linked to ODZ84_15270 [phoR] (relation type not given)
  ODZ84_15270 [phoR] -> ODZ84_06320 [phoB]/ODZ84_22605 [phoB]; ODZ84_05625 [phoB1]/ODZ84_08320 [phoB1]/ODZ84_22245 [phoB1] (phosphorylation)
  ODZ84_06320 [phoB]/ODZ84_22605 [phoB] => ODZ84_06380 [ALP]
  ODZ84_05625 [phoB1]/ODZ84_08320 [phoB1]/ODZ84_22245 [phoB1] => ODZ84_06380 [ALP]
  Potassium cation -> ODZ84_19730 [kdpD]
  Oxygen is linked to ODZ84_04150 [fixL] (relation type not given)

## Genes
  ODZ84_15270: HAMP domain-containing sensor histidine kinase [K07636; EC 2.7.13.3]
  ODZ84_06320: response regulator [K07657]
  ODZ84_22605: response regulator [K07657]
  ODZ84_05625: response regulator [K07658]
  ODZ84_08320: response regulator transcription factor [K07658]
  ODZ84_22245: response regulator [K07658]
  ODZ84_06380: alkaline phosphatase [K01077; EC 3.1.3.1]
  ODZ84_16085: trypsin-like peptidase domain-containing protein [K04771; EC 3.4.21.107]
  ODZ84_19730: sensor protein KdpD [K07646; EC 2.7.13.3]
  kdpA (ODZ84_19750): potassium-transporting ATPase subunit KdpA [K01546]
  kdpB (ODZ84_19745): potassium-transporting ATPase subunit KdpB [K01547; EC 7.2.2.6]
  kdpC (ODZ84_19740): K(+)-transporting ATPase subunit C [K01548]
  dnaA (ODZ84_21840): chromosomal replication initiator protein DnaA [K02313]
  ODZ84_03635: response regulator [K10697]
  ODZ84_17185: lantibiotic dehydratase family protein [K20483; EC 3.13.2.4]
  ODZ84_18115: lantibiotic dehydratase [K20483; EC 3.13.2.4]
  ODZ84_13620: response regulator [K07687]
  ODZ84_16435: histidine kinase [K07778; EC 2.7.13.3]
  ODZ84_15040: glutamine synthetase III [K01915; EC 6.3.1.2]
  ODZ84_02920: acetyl-CoA C-acyltransferase [K00626; EC 2.3.1.9]
  ODZ84_15165: acetyl-CoA C-acetyltransferase [K00626; EC 2.3.1.9]
  ODZ84_11205: cation:dicarboxylase symporter family transporter [K11103]
  ODZ84_21615: dicarboxylate/amino acid:cation symporter [K11103]
  rpoN (ODZ84_09335): RNA polymerase factor sigma-54 [K03092]
  ODZ84_03940: protein-glutamate O-methyltransferase CheR [K00575; EC 2.1.1.80]
  ODZ84_22825: protein-glutamate O-methyltransferase CheR [K00575; EC 2.1.1.80]
  ODZ84_03945: chemotaxis protein CheB [K03412; EC 3.1.1.61, 3.5.1.44]
  ODZ84_03950: response regulator [K02657]
  ODZ84_08565: ATP-binding protein [K11354; EC 2.7.13.3]
  ODZ84_18040: ATP-binding protein [K11354; EC 2.7.13.3]
  ODZ84_22610: ATP-binding protein [K11354; EC 2.7.13.3]
  ODZ84_04150: PAS domain-containing protein [K14986; EC 2.7.13.3]
  ODZ84_01110: Crp/Fnr family transcriptional regulator [K10914]
  ODZ84_05780: Crp/Fnr family transcriptional regulator [K10914]
  ODZ84_21560: c-type cytochrome [K08738]
  ccoN (ODZ84_11035): cytochrome-c oxidase, cbb3-type subunit I [K15862; EC 7.1.1.9]
  ccoN (ODZ84_12865): cytochrome-c oxidase, cbb3-type subunit I [K15862; EC 7.1.1.9]
  ODZ84_12870: cbb3-type cytochrome c oxidase subunit 3 [K00407]
  ODZ84_11040: c-type cytochrome [K00406]
  ODZ84_12875: c-type cytochrome [K00406]
  ODZ84_21580: cytochrome ubiquinol oxidase subunit I [K00425; EC 7.1.1.7]
  ODZ84_21575: cytochrome d ubiquinol oxidase subunit II [K00426; EC 7.1.1.7]
  ODZ84_03420: TolC family protein [K12340]
  ODZ84_05680: TolC family protein [K12340]
  ODZ84_14405: TolC family protein [K12340]
  ODZ84_21875: TolC family protein [K12340]
  ODZ84_09150: polysaccharide biosynthesis/export family protein [K01991]
  ODZ84_09145: polysaccharide biosynthesis tyrosine autokinase [K16692; EC 2.7.10.3]
  ODZ84_12425: polysaccharide biosynthesis tyrosine autokinase [K16692; EC 2.7.10.3]
  ODZ84_18225: pectinesterase family protein [K01051; EC 3.1.1.11]
  ODZ84_18270: pectinesterase family protein [K01051; EC 3.1.1.11]
  ODZ84_04605: cellulase family glycosylhydrolase [K01179; EC 3.2.1.4]
  ODZ84_00450: sigma-70 family RNA polymerase sigma factor [K23514]
